A KEGG organism pathway
Organism: Treponema phagedenis (Prokaryotes > Bacteria > Spirochaetota > Treponema)
Derived from the reference map by orthology, which does not show that the pathway is active here.

Reaction sequence 1 (genes listed for only part of it):
1) alpha-D-Glucose => alpha-D-Glucose 6-phosphate. ATP + alpha-D-Glucose <=> ADP + alpha-D-Glucose 6-phosphate (R01786, EC 2.7.1.1). Catalysed by hexokinase: FUT81_00670.
2) alpha-D-Glucose 6-phosphate <=> D-Glucose 1-phosphate. D-Glucose 1-phosphate <=> alpha-D-Glucose 6-phosphate (R00959, EC 5.4.2.2). Catalysed by phosphoglucomutase: FUT81_01730, FUT81_06620.
3) D-Glucose 1-phosphate <=> UDP-glucose. Reaction R00289. No gene is listed for this step.

Further reactions:
  UDP-N-acetyl-alpha-D-glucosamine => UDP-N-acetyl-3-(1-carboxyvinyl)-D-glucosamine. Phosphoenolpyruvate + UDP-N-acetyl-alpha-D-glucosamine <=> UDP-N-acetyl-3-(1-carboxyvinyl)-D-glucosamine + Orthophosphate (R00660, EC 2.5.1.7). Catalysed by UDP-N-acetylglucosamine 1-carboxyvinyltransferase: murA (FUT81_07005).
  UDP-N-acetyl-3-(1-carboxyvinyl)-D-glucosamine => UDP-N-acetylmuramate. UDP-N-acetylmuramate + NAD+ <=> UDP-N-acetyl-3-(1-carboxyvinyl)-D-glucosamine + NADH + H+ (R03191, EC 1.3.1.98). Catalysed by UDP-N-acetylmuramate dehydrogenase: murB (FUT81_01345).
  UDP-N-acetyl-3-(1-carboxyvinyl)-D-glucosamine => UDP-N-acetylmuramate. UDP-N-acetylmuramate + NADP+ <=> UDP-N-acetyl-3-(1-carboxyvinyl)-D-glucosamine + NADPH + H+ (R03192, EC 1.3.1.98). Catalysed by UDP-N-acetylmuramate dehydrogenase: murB.
  D-Mannose => D-Mannose 6-phosphate. ATP + D-Mannose <=> ADP + D-Mannose 6-phosphate (R01326, EC 2.7.1.1). Catalysed by hexokinase: FUT81_00670.
  D-Fructose 6-phosphate <=> D-Mannose 6-phosphate. D-Mannose 6-phosphate <=> D-Fructose 6-phosphate (R00772, EC 5.3.1.8). Catalysed by mannose-6-phosphate isomerase: manA (FUT81_03300).
  alpha-D-Galactose => alpha-D-Galactose 1-phosphate. ATP + alpha-D-Galactose <=> ADP + alpha-D-Galactose 1-phosphate (R01092, EC 2.7.1.6). Catalysed by galactokinase: FUT81_06425, FUT81_09925.
  UDP-glucose <=> UDP-alpha-D-galactose (R00291, EC 5.1.3.2). Catalysed by UDP-glucose 4-epimerase: galE (FUT81_13550).
  D-Glucosamine 6-phosphate => D-Fructose 6-phosphate. D-Glucosamine 6-phosphate + H2O <=> D-Fructose 6-phosphate + Ammonia (R00765, EC 3.5.99.6). Catalysed by glucosamine-6-phosphate deaminase: FUT81_06360.
  Chitin => N-Acetyl-D-glucosamine. Chitin + H2O <=> N-Acetyl-D-glucosamine + Chitin (R01206, EC 3.2.1.14). Catalysed by chitinase: FUT81_13990.
  N-Acetyl-D-glucosamine 6-phosphate => D-Glucosamine 6-phosphate. N-Acetyl-D-glucosamine 6-phosphate + H2O <=> D-Glucosamine 6-phosphate + Acetate (R02059, EC 3.5.1.25). Catalysed by N-acetylglucosamine-6-phosphate deacetylase: nagA (FUT81_08935).
  D-Glucosamine => D-Glucosamine 6-phosphate. ATP + D-Glucosamine <=> ADP + D-Glucosamine 6-phosphate (R01961, EC 2.7.1.1). Catalysed by hexokinase: FUT81_00670.
  Chitin => Chitobiose. Chitin + H2O <=> Chitobiose + Chitin (R02334, EC 3.2.1.14). Catalysed by chitinase: FUT81_13990.
  Chitobiose => N-Acetyl-D-glucosamine. Chitobiose + H2O <=> 2 N-Acetyl-D-glucosamine (R00022, EC 3.2.1.52). Catalysed by beta-N-acetylhexosaminidase: FUT81_00180, FUT81_08975, FUT81_12770; hexosaminidase: FUT81_05955, FUT81_09110.
  N-Acetylmuramic acid 6-phosphate <=> N-Acetyl-D-glucosamine 6-phosphate. (R)-Lactate + N-Acetyl-D-glucosamine 6-phosphate <=> N-Acetylmuramic acid 6-phosphate + H2O (R08555, EC 4.2.1.126). Catalysed by N-acetylmuramic acid 6-phosphate etherase: murQ (FUT81_00765).
  alpha-D-Glucose 6-phosphate <=> beta-D-Fructose 6-phosphate (R02740, EC 5.3.1.9). Catalysed by glucose-6-phosphate isomerase: FUT81_13840.
  alpha-D-Glucose 6-phosphate <=> D-Fructose 6-phosphate (R13199, EC 5.3.1.9). Catalysed by glucose-6-phosphate isomerase: FUT81_13840.
  D-Glucose 1-phosphate <=> ADP-glucose. ATP + D-Glucose 1-phosphate <=> Diphosphate + ADP-glucose (R00948, EC 2.7.7.27). Catalysed by glucose-1-phosphate adenylyltransferase: FUT81_14535.
  D-Glucose 1-phosphate => dTDP-glucose. dTTP + D-Glucose 1-phosphate <=> Diphosphate + dTDP-glucose (R02328, EC 2.7.7.24). Catalysed by glucose-1-phosphate thymidylyltransferase: rfbA (FUT81_06785).
  D-Fructose => D-Fructose 6-phosphate. ATP + D-Fructose <=> ADP + D-Fructose 6-phosphate (R00760, EC 2.7.1.1). Catalysed by hexokinase: FUT81_00670.

Name of this pathway: Amino sugar and nucleotide sugar metabolism - Treponema phagedenis
KEGG pathway tphg00520
Class: Metabolism > Glycan biosynthesis and metabolism
